# Phenylalanine metabolism - Virgibacillus necropolis
KEGG pathway vne00360
Organism: Virgibacillus necropolis (Prokaryotes > Bacteria > Bacilli > Virgibacillus)
The steps and any description are KEGG's general ones. This genome's genes are matched to them by orthology.
Class: Metabolism > Amino acid metabolism

Reactions
  trans-Cinnamate => cis-3-(3-Carboxyethenyl)-3,5-cyclohexadiene-1,2-diol. trans-Cinnamate + Oxygen + NADH + H+ <=> cis-3-(3-Carboxyethenyl)-3,5-cyclohexadiene-1,2-diol + NAD+ (R06783, EC 1.14.12.19). Catalysed by 3-phenylpropionate/trans-cinnamate dioxygenase ferredoxin reductase component: CFK40_07380.
  2-Hydroxy-2,4-pentadienoate => 4-Hydroxy-2-oxopentanoate. 2-Hydroxy-2,4-pentadienoate + H2O <=> 4-Hydroxy-2-oxopentanoate (R02601, EC 4.2.1.80). Catalysed by 2-keto-4-pentenoate hydratase: CFK40_13845.
  Phenylacetic acid => Phenylacetyl-CoA. ATP + Phenylacetic acid + CoA <=> AMP + Diphosphate + Phenylacetyl-CoA (R02539, EC 6.2.1.30). Catalysed by phenylacetate-CoA ligase: CFK40_04325.
  2-(1,2-Epoxy-1,2-dihydrophenyl)acetyl-CoA <=> 2-Oxepin-2(3H)-ylideneacetyl-CoA (R09837, EC 5.3.3.18). Catalysed by 2-(1,2-epoxy-1,2-dihydrophenyl)acetyl-CoA isomerase: CFK40_14315, CFK40_17045, CFK40_18280.
  3-Oxo-5,6-dehydrosuberyl-CoA => 5-Carboxy-2-pentenoyl-CoA. 3-Oxo-5,6-dehydrosuberyl-CoA + CoA <=> 5-Carboxy-2-pentenoyl-CoA + Acetyl-CoA (R09839, EC 2.3.1.223). Catalysed by 2-(1,2-epoxy-1,2-dihydrophenyl)acetyl-CoA isomerase: CFK40_14315, CFK40_17045, CFK40_18280.
  (3S)-3-Hydroxyadipyl-CoA => 3-Oxoadipyl-CoA. (3S)-3-Hydroxyadipyl-CoA + NAD+ <=> 3-Oxoadipyl-CoA + NADH + H+ (R06941, EC 1.1.1.157). Catalysed by 3-hydroxybutyryl-CoA dehydrogenase: CFK40_02975, CFK40_18295.
  Phenylpropanoate => cis-3-(Carboxy-ethyl)-3,5-cyclo-hexadiene-1,2-diol. Phenylpropanoate + Oxygen + NADH + H+ <=> cis-3-(Carboxy-ethyl)-3,5-cyclo-hexadiene-1,2-diol + NAD+ (R06782, EC 1.14.12.19). Catalysed by 3-phenylpropionate/trans-cinnamate dioxygenase ferredoxin reductase component: CFK40_07380.
  Phenylpyruvate <=> L-Phenylalanine. L-Phenylalanine + 2-Oxoglutarate <=> Phenylpyruvate + L-Glutamate (R00694, EC 2.6.1.1, 2.6.1.9). Catalysed by aspartate aminotransferase: CFK40_11185; histidinol-phosphate aminotransferase: CFK40_14065, CFK40_20355.
  D-Phenylalanine <=> Phenylpyruvate. D-Phenylalanine + 2-Oxoglutarate <=> Phenylpyruvate + D-Glutamate (R01582, EC 2.6.1.21). Catalysed by D-alanine transaminase: dat (CFK40_17325).
  2-Phenylacetamide => Phenylacetic acid. 2-Phenylacetamide + H2O <=> Phenylacetic acid + Ammonia (R02540, EC 3.5.1.4). Catalysed by amidase: CFK40_02525, CFK40_20435.
  Phenethylamine <=> Phenylacetaldehyde. Phenethylamine + Oxygen + H2O <=> Phenylacetaldehyde + Ammonia + Hydrogen peroxide (R02613, EC 1.4.3.4). Catalysed by monoamine oxidase: CFK40_13760.
